Pathway: Flavonoid biosynthesis - Juglans regia (English walnut)
KEGG pathway jre00941
Organism: Juglans regia (English walnut) (Eukaryotes > Plants > Eudicots > Walnut family)
The steps and any description are KEGG's general ones. This genome's genes are matched to them by orthology.
Class: Metabolism > Biosynthesis of other secondary metabolites

Flavonoid biosynthesis, naringenin => pelargonidin (module M00138, complete in this genome):
1) Naringenin => Dihydrokaempferol. Naringenin + 2-Oxoglutarate + Oxygen <=> Dihydrokaempferol + Succinate + CO2 (R02444, EC 1.14.11.9). Catalysed by naringenin 3-dioxygenase: 108997708.
2) Dihydrokaempferol => cis-3,4-Leucopelargonidin. cis-3,4-Leucopelargonidin + NADP+ <=> Dihydrokaempferol + NADPH + H+ (R03123, EC 1.1.1.219). Catalysed by bifunctional dihydroflavonol 4-reductase/flavanone 4-reductase: 108991381.
3) cis-3,4-Leucopelargonidin => Pelargonidin. cis-3,4-Leucopelargonidin + 2-Oxoglutarate + Oxygen <=> Pelargonidin + Succinate + CO2 + 2 H2O (R04276, EC 1.14.20.4). Catalysed by anthocyanidin synthase: 109010746.

Flavanone biosynthesis, p-coumaroyl-CoA => liquiritigenin (module M00940, complete in this genome):
1) p-Coumaroyl-CoA => Isoliquiritigenin. p-Coumaroyl-CoA + 3 Malonyl-CoA + NADPH + H+ <=> Isoliquiritigenin + 4 CoA + 3 CO2 + NADP+ + H2O (R06568, EC 2.3.1.170). Catalysed by chalcone synthase: 108981066, 108988452, 108992049, 108995889, 109001281, 109014073, 109020591; chalcone reductase: 109008517.
2) Isoliquiritigenin <=> Liquiritigenin (R06556, EC 5.5.1.6). Catalysed by chalcone isomerase: 108996546, 109007666.

Further reactions:
Naringenin => Eriodictyol. Naringenin + [Reduced NADPH---hemoprotein reductase] + Oxygen <=> Eriodictyol + [Oxidized NADPH---hemoprotein reductase] + H2O (R02442, EC 1.14.14.81, 1.14.14.82). Catalysed by flavonoid 3'-monooxygenase: 108982908; flavonoid 3',5'-hydroxylase: 109000585, 118344424.
Luteolin => Tricetin. Luteolin + [Reduced NADPH---hemoprotein reductase] + Oxygen <=> Tricetin + [Oxidized NADPH---hemoprotein reductase] + H2O (R10260, EC 1.14.14.81). Catalysed by flavonoid 3',5'-hydroxylase: 109000585, 118344424.
Eriodictyol => Taxifolin. Eriodictyol + 2-Oxoglutarate + Oxygen <=> Taxifolin + Succinate + CO2 (R03640, EC 1.14.11.9). Catalysed by naringenin 3-dioxygenase: 108997708.
Taxifolin => Quercetin. Taxifolin + 2-Oxoglutarate + Oxygen <=> Quercetin + Succinate + CO2 + H2O (R02160, EC 1.14.20.6). Catalysed by flavonol synthase: 108981974, 108982002, 108988364, 108991214, 109012769, 118349241.
Quercetin => Myricetin. Quercetin + [Reduced NADPH---hemoprotein reductase] + Oxygen <=> Myricetin + [Oxidized NADPH---hemoprotein reductase] + H2O (R10258, EC 1.14.14.81). Catalysed by flavonoid 3',5'-hydroxylase: 109000585, 118344424.
Taxifolin => Leucocyanidin. Leucocyanidin + NADP+ <=> Taxifolin + NADPH + H+ (R03636, EC 1.1.1.219). Catalysed by bifunctional dihydroflavonol 4-reductase/flavanone 4-reductase: 108991381.
Leucocyanidin => Cyanidin. Cyanidin + Succinate + CO2 + 2 H2O <=> Leucocyanidin + 2-Oxoglutarate + Oxygen + H+ (R05036, EC 1.14.20.4). Catalysed by anthocyanidin synthase: 109010746.
Cyanidin => (-)-Epicatechin. (-)-Epicatechin + 2 NADP+ <=> Cyanidin + 2 NADPH + H+ (R06542, EC 1.3.1.77). Catalysed by anthocyanidin reductase: 108979344.
Leucocyanidin => Taxifolin. Leucocyanidin + 2-Oxoglutarate + Oxygen <=> Taxifolin + Succinate + CO2 + H2O (R05723, EC 1.14.20.4). Catalysed by anthocyanidin synthase: 109010746.
Taxifolin => Dihydromyricetin. Taxifolin + [Reduced NADPH---hemoprotein reductase] + Oxygen <=> Dihydromyricetin + [Oxidized NADPH---hemoprotein reductase] + H2O (R03639, EC 1.14.14.81). Catalysed by flavonoid 3',5'-hydroxylase: 109000585, 118344424.
Dihydromyricetin => Leucodelphinidin. Leucodelphinidin + NADP+ <=> Dihydromyricetin + NADPH + H+ (R05038, EC 1.1.1.219). Catalysed by bifunctional dihydroflavonol 4-reductase/flavanone 4-reductase: 108991381.
Leucodelphinidin => Delphinidin. Delphinidin + Succinate + CO2 + 2 H2O <=> Leucodelphinidin + 2-Oxoglutarate + Oxygen + H+ (R05037, EC 1.14.20.4). Catalysed by anthocyanidin synthase: 109010746.
Delphinidin => (-)-Epigallocatechin. (-)-Epigallocatechin + 2 NADP+ <=> Delphinidin + 2 NADPH + H+ (R06543, EC 1.3.1.77). Catalysed by anthocyanidin reductase: 108979344.
Leucodelphinidin => (+)-Gallocatechin. Leucodelphinidin + NADPH + H+ <=> (+)-Gallocatechin + NADP+ + H2O (R06533, EC 1.17.1.3). Catalysed by leucoanthocyanidin reductase: 108993261, 108994581, 109000235, 109002691.
Dihydromyricetin => Myricetin. Dihydromyricetin + 2-Oxoglutarate + Oxygen <=> Myricetin + Succinate + CO2 + H2O (R06539, EC 1.14.20.6). Catalysed by flavonol synthase: 108981974, 108982002, 108988364, 108991214, 109012769, 118349241.
Leucocyanidin => (+)-Catechin. Leucocyanidin + NADPH + H+ <=> (+)-Catechin + NADP+ + H2O (R06532, EC 1.17.1.3). Catalysed by leucoanthocyanidin reductase: 108993261, 108994581, 109000235, 109002691.
Eriodictyol => Luteoforol. Luteoforol + NADP+ <=> Eriodictyol + NADPH + H+ (R04901, EC 1.1.1.234). Catalysed by bifunctional dihydroflavonol 4-reductase/flavanone 4-reductase: 108991381.
Eriodictyol => Pentahydroxyflavanone. Eriodictyol + [Reduced NADPH---hemoprotein reductase] + Oxygen <=> Pentahydroxyflavanone + [Oxidized NADPH---hemoprotein reductase] + H2O (R04902, EC 1.14.14.81). Catalysed by flavonoid 3',5'-hydroxylase: 109000585, 118344424.
Pentahydroxyflavanone => Dihydromyricetin. Pentahydroxyflavanone + 2-Oxoglutarate + Oxygen <=> Dihydromyricetin + Succinate + CO2 (R05039, EC 1.14.11.9). Catalysed by naringenin 3-dioxygenase: 108997708.
Apigenin => Luteolin. Apigenin + [Reduced NADPH---hemoprotein reductase] + Oxygen <=> Luteolin + [Oxidized NADPH---hemoprotein reductase] + H2O (R06537, EC 1.14.14.81, 1.14.14.82). Catalysed by flavonoid 3'-monooxygenase: 108982908; flavonoid 3',5'-hydroxylase: 109000585, 118344424.
Naringenin => Apiforol. Naringenin + NADPH + H+ <=> Apiforol + NADP+ (R06610, EC 1.1.1.234). Catalysed by bifunctional dihydroflavonol 4-reductase/flavanone 4-reductase: 108991381.
Dihydrokaempferol => Taxifolin. Dihydrokaempferol + [Reduced NADPH---hemoprotein reductase] + Oxygen <=> Taxifolin + [Oxidized NADPH---hemoprotein reductase] + H2O (R03124, EC 1.14.14.81, 1.14.14.82). Catalysed by flavonoid 3'-monooxygenase: 108982908; flavonoid 3',5'-hydroxylase: 109000585, 118344424.
Dihydrokaempferol => Kaempferol. Dihydrokaempferol + 2-Oxoglutarate + Oxygen <=> Kaempferol + Succinate + CO2 + H2O (R03126, EC 1.14.20.6). Catalysed by flavonol synthase: 108981974, 108982002, 108988364, 108991214, 109012769, 118349241.
Kaempferol => Quercetin. Kaempferol + [Reduced NADPH---hemoprotein reductase] + Oxygen <=> Quercetin + [Oxidized NADPH---hemoprotein reductase] + H2O (R06538, EC 1.14.14.81, 1.14.14.82). Catalysed by flavonoid 3'-monooxygenase: 108982908; flavonoid 3',5'-hydroxylase: 109000585, 118344424.
cis-3,4-Leucopelargonidin => Dihydrokaempferol. cis-3,4-Leucopelargonidin + 2-Oxoglutarate + Oxygen <=> Dihydrokaempferol + Succinate + CO2 + H2O (R06540, EC 1.14.20.4). Catalysed by anthocyanidin synthase: 109010746.
cis-3,4-Leucopelargonidin => Afzelechin. cis-3,4-Leucopelargonidin + NADPH + H+ <=> Afzelechin + NADP+ + H2O (R06615, EC 1.17.1.3). Catalysed by leucoanthocyanidin reductase: 108993261, 108994581, 109000235, 109002691.
Pelargonidin => (-)-Epiafzelechin. (-)-Epiafzelechin + 2 NADP+ <=> Pelargonidin + 2 NADPH + H+ (R06541, EC 1.3.1.77). Catalysed by anthocyanidin reductase: 108979344.
p-Coumaroyl-CoA => Naringenin chalcone. p-Coumaroyl-CoA + 3 Malonyl-CoA <=> Naringenin chalcone + 4 CoA + 3 CO2 (R01613, EC 2.3.1.74). Catalysed by chalcone synthase: 108981066, 108988452, 108992049, 108995889, 109001281, 109014073, 109020591.
Naringenin chalcone => Naringenin. Naringenin <=> Naringenin chalcone (R02446, EC 5.5.1.6). Catalysed by chalcone isomerase: 108996546, 109007666.
p-Coumaroyl-CoA => 4-Coumaroylshikimate. p-Coumaroyl-CoA + Shikimate <=> CoA + 4-Coumaroylshikimate (R02416, EC 2.3.1.133). Catalysed by shikimate O-hydroxycinnamoyltransferase: 108979112, 108979504, 108979956, 108979957, 108979963, 108981731, 108981736, 108985317, 108985506, 108985508, 108988418, 108988419, 108988428, 108988430, 108988434, 108999688, 109005487, 109008231, 109009540, 109010986, 109020915, 118344177, 118349317.
4-Coumaroylshikimate => 5-O-Caffeoylshikimic acid. 4-Coumaroylshikimate + [Reduced NADPH---hemoprotein reductase] + Oxygen <=> 5-O-Caffeoylshikimic acid + [Oxidized NADPH---hemoprotein reductase] + H2O (R06582, EC 1.14.14.96). Catalysed by 5-O-(4-coumaroyl)-D-quinate 3'-monooxygenase: 109008126, 109008127, 109019007.
5-O-Caffeoylshikimic acid => Caffeoyl-CoA. 5-O-Caffeoylshikimic acid + CoA <=> Caffeoyl-CoA + Shikimate (R07433, EC 2.3.1.133). Catalysed by shikimate O-hydroxycinnamoyltransferase: 108979112, 108979504, 108979956, 108979957, 108979963, 108981731, 108981736, 108985317, 108985506, 108985508, 108988418, 108988419, 108988428, 108988430, 108988434, 108999688, 109005487, 109008231, 109009540, 109010986, 109020915, 118344177, 118349317.
Caffeoyl-CoA => Feruloyl-CoA. S-Adenosyl-L-methionine + Caffeoyl-CoA <=> S-Adenosyl-L-homocysteine + Feruloyl-CoA (R01942, EC 2.1.1.104). Catalysed by caffeoyl-CoA O-methyltransferase: 108988942, 108989769, 108989770, 108999180.
Feruloyl-CoA => Homoeriodictyol chalcone. Feruloyl-CoA + 3 Malonyl-CoA <=> Homoeriodictyol chalcone + 4 CoA + 3 CO2 (R07989, EC 2.3.1.74). Catalysed by chalcone synthase: 108981066, 108988452, 108992049, 108995889, 109001281, 109014073, 109020591.
Caffeoyl-CoA => Eriodictyol chalcone. Caffeoyl-CoA + 3 Malonyl-CoA <=> Eriodictyol chalcone + 4 CoA + 3 CO2 (R07988, EC 2.3.1.74). Catalysed by chalcone synthase: 108981066, 108988452, 108992049, 108995889, 109001281, 109014073, 109020591.
p-Coumaroyl-CoA => p-Coumaroyl quinic acid. p-Coumaroyl-CoA + Quinate <=> CoA + p-Coumaroyl quinic acid (R07432, EC 2.3.1.133). Catalysed by shikimate O-hydroxycinnamoyltransferase: 108979112, 108979504, 108979956, 108979957, 108979963, 108981731, 108981736, 108985317, 108985506, 108985508, 108988418, 108988419, 108988428, 108988430, 108988434, 108999688, 109005487, 109008231, 109009540, 109010986, 109020915, 118344177, 118349317.
p-Coumaroyl quinic acid => Chlorogenate. p-Coumaroyl quinic acid + [Reduced NADPH---hemoprotein reductase] + Oxygen <=> Chlorogenate + [Oxidized NADPH---hemoprotein reductase] + H2O (R04342, EC 1.14.14.96). Catalysed by 5-O-(4-coumaroyl)-D-quinate 3'-monooxygenase: 109008126, 109008127, 109019007.
Chlorogenate => Caffeoyl-CoA. Caffeoyl-CoA + Quinate <=> CoA + Chlorogenate (R01945, EC 2.3.1.133). Catalysed by shikimate O-hydroxycinnamoyltransferase: 108979112, 108979504, 108979956, 108979957, 108979963, 108981731, 108981736, 108985317, 108985506, 108985508, 108988418, 108988419, 108988428, 108988430, 108988434, 108999688, 109005487, 109008231, 109009540, 109010986, 109020915, 118344177, 118349317.
Dihydro-4-coumaroyl-CoA => Phloretin. Dihydro-4-coumaroyl-CoA + 3 Malonyl-CoA <=> Phloretin + 4 CoA + 3 CO2 (R12117, EC 2.3.1.74). Catalysed by chalcone synthase: 108981066, 108988452, 108992049, 108995889, 109001281, 109014073, 109020591.
Phloretin => Phlorizin. UDP-glucose + Phloretin <=> UDP + Phlorizin (R12088, EC 2.4.1.357). Catalysed by phlorizin synthase: 108982034.
Butein <=> Butin (R07995, EC 5.5.1.6). Catalysed by chalcone isomerase: 108996546, 109007666.
Butin => Fustin. Butin + 2-Oxoglutarate + Oxygen <=> Fustin + Succinate + CO2 (R07997, EC 1.14.11.9). Catalysed by naringenin 3-dioxygenase: 108997708.
Fustin => Fisetinidol-4beta-ol. Fisetinidol-4beta-ol + NADP+ <=> Fustin + NADPH + H+ (R07999, EC 1.1.1.219). Catalysed by bifunctional dihydroflavonol 4-reductase/flavanone 4-reductase: 108991381.
Liquiritigenin => Garbanzol. Liquiritigenin + 2-Oxoglutarate + Oxygen <=> Garbanzol + Succinate + CO2 (R07996, EC 1.14.11.9). Catalysed by naringenin 3-dioxygenase: 108997708.
Garbanzol => 5-Deoxyleucopelargonidin. 5-Deoxyleucopelargonidin + NADP+ <=> Garbanzol + NADPH + H+ (R07998, EC 1.1.1.219). Catalysed by bifunctional dihydroflavonol 4-reductase/flavanone 4-reductase: 108991381.
Garbanzol => Fustin. Garbanzol + [Reduced NADPH---hemoprotein reductase] + Oxygen <=> Fustin + [Oxidized NADPH---hemoprotein reductase] + H2O (R08032, EC 1.14.14.82). Catalysed by flavonoid 3'-monooxygenase: 108982908.
Liquiritigenin => Butin. Liquiritigenin + [Reduced NADPH---hemoprotein reductase] + Oxygen <=> Butin + [Oxidized NADPH---hemoprotein reductase] + H2O (R08002, EC 1.14.14.82). Catalysed by flavonoid 3'-monooxygenase: 108982908.
Cinnamoyl-CoA => Pinocembrin chalcone. Cinnamoyl-CoA + 3 Malonyl-CoA <=> Pinocembrin chalcone + 4 CoA + 3 CO2 (R07987, EC 2.3.1.74). Catalysed by chalcone synthase: 108981066, 108988452, 108992049, 108995889, 109001281, 109014073, 109020591.
Pinocembrin chalcone <=> Pinocembrin (R07990, EC 5.5.1.6). Catalysed by chalcone isomerase: 108996546, 109007666.
Pinocembrin => Pinobanksin. Pinocembrin + 2-Oxoglutarate + Oxygen <=> Pinobanksin + Succinate + CO2 (R07993, EC 1.14.11.9). Catalysed by naringenin 3-dioxygenase: 108997708.
Pinobanksin => Galangin. Pinobanksin + 2-Oxoglutarate + Oxygen <=> Galangin + Succinate + CO2 + H2O (R08082, EC 1.14.20.6). Catalysed by flavonol synthase: 108981974, 108982002, 108988364, 108991214, 109012769, 118349241.
Cinnamoyl-CoA => p-Coumaroyl-CoA. Cinnamoyl-CoA + [Reduced NADPH---hemoprotein reductase] + Oxygen <=> p-Coumaroyl-CoA + [Oxidized NADPH---hemoprotein reductase] + H2O (R08815, EC 1.14.14.91). Catalysed by trans-cinnamate 4-monooxygenase: 108993196, 108996947, 108996955, 109002391.

Modules complete in this genome:
Flavanone biosynthesis, phenylalanine => naringenin (M00137)
Flavonoid biosynthesis, naringenin => pelargonidin (M00138)
Flavanone biosynthesis, p-coumaroyl-CoA => liquiritigenin (M00940)
